Biosynthesis of unsaturated fatty acids - Neurospora tetrasperma
KEGG pathway nte01040
Organism: Neurospora tetrasperma (Eukaryotes > Fungi > Ascomycetes > Sordariomycetes)
The steps and any description are KEGG's general ones. This genome's genes are matched to them by orthology.
Class: Metabolism > Lipid metabolism

## Reactions
  (6Z,9Z,12Z,15Z,18Z,21Z)-3-Oxotetracosahexaenoyl-CoA => (4Z,7Z,10Z,13Z,16Z,19Z)-Docosahexaenoyl-CoA. (4Z,7Z,10Z,13Z,16Z,19Z)-Docosahexaenoyl-CoA + Acetyl-CoA <=> CoA + (6Z,9Z,12Z,15Z,18Z,21Z)-3-Oxotetracosahexaenoyl-CoA (R07937, EC 2.3.1.16, 2.3.1.176). Catalysed by acetyl-CoA acyltransferase 1: NEUTE1DRAFT_68512 (NEUTE1DRAFT68512), NEUTE1DRAFT_77879 (NEUTE1DRAFT77879), NEUTE1DRAFT_87502 (NEUTE1DRAFT87502); sterol carrier protein 2: NEUTE1DRAFT_84532 (NEUTE1DRAFT84532).
  (6Z,9Z,12Z,15Z,18Z)-3-Oxotetracosapentaenoyl-CoA => (4Z,7Z,10Z,13Z,16Z)-Docosapentaenoyl-CoA. (4Z,7Z,10Z,13Z,16Z)-Docosapentaenoyl-CoA + Acetyl-CoA <=> CoA + (6Z,9Z,12Z,15Z,18Z)-3-Oxotetracosapentaenoyl-CoA (R07953, EC 2.3.1.16, 2.3.1.176). Catalysed by acetyl-CoA acyltransferase 1: NEUTE1DRAFT_68512, NEUTE1DRAFT_77879, NEUTE1DRAFT_87502; sterol carrier protein 2: NEUTE1DRAFT_84532.
  Palmitoyl-CoA => 3-Oxostearoyl-CoA + CO2 + CoA. Malonyl-CoA + Palmitoyl-CoA <=> 3-Oxostearoyl-CoA + CoA + CO2 (R07758, EC 2.3.1.199). Catalysed by fatty acid elongase 3: NEUTE1DRAFT_75853 (NEUTE1DRAFT75853).
  3-Oxostearoyl-CoA + NADPH + H+ => NADP+ + 3-Hydroxyoctadecanoyl-CoA. 3-Oxostearoyl-CoA + NADPH + H+ <=> 3-Hydroxyoctadecanoyl-CoA + NADP+ (R07759, EC 1.1.1.330). Catalysed by 17beta-estradiol 17-dehydrogenase / very-long-chain 3-oxoacyl-CoA reductase: NEUTE1DRAFT_79325 (NEUTE1DRAFT79325).
  3-Hydroxyoctadecanoyl-CoA => (2E)-Octadecenoyl-CoA. 3-Hydroxyoctadecanoyl-CoA <=> (2E)-Octadecenoyl-CoA + H2O (R07760, EC 4.2.1.134). Catalysed by very-long-chain (3R)-3-hydroxyacyl-CoA dehydratase: NEUTE1DRAFT_82561 (NEUTE1DRAFT82561).
  NADPH + H+ + (2E)-Octadecenoyl-CoA => Stearoyl-CoA. (2E)-Octadecenoyl-CoA + NADPH + H+ <=> Stearoyl-CoA + NADP+ (R07761, EC 1.3.1.93). Catalysed by very-long-chain enoyl-CoA reductase: NEUTE1DRAFT_117529 (NEUTE1DRAFT117529).
  Stearoyl-CoA => Oleoyl-CoA. Stearoyl-CoA + 2 Ferrocytochrome b5 + Oxygen + 2 H+ <=> Oleoyl-CoA + 2 Ferricytochrome b5 + 2 H2O (R02222, EC 1.14.19.1). Catalysed by stearoyl-CoA desaturase (Delta-9 desaturase): NEUTE1DRAFT_80447 (NEUTE1DRAFT80447).
  Links Oleoyl-CoA and Linoleoyl-CoA. Oleoyl-CoA + 2 Ferrocytochrome b5 + Oxygen + 2 H+ <=> Linoleoyl-CoA + 2 Ferricytochrome b5 + 2 H2O (R11043, EC 1.14.19.6). Catalysed by omega-6 fatty acid desaturase / acyl-lipid omega-6 desaturase (Delta-12 desaturase): NEUTE1DRAFT_86398 (NEUTE1DRAFT86398).
  Links Linoleoyl-CoA and (9Z,12Z,15Z)-Octadecatrienoyl-CoA. Linoleoyl-CoA + 2 Ferrocytochrome b5 + Oxygen + 2 H+ <=> (9Z,12Z,15Z)-Octadecatrienoyl-CoA + 2 Ferricytochrome b5 + 2 H2O (R12205, EC 1.14.19.-). Catalysed by bifunctional Delta-12/omega-3 fatty acid desaturase: NEUTE1DRAFT_116751 (NEUTE1DRAFT116751).
  Palmitoyl-CoA => Palmitoleoyl-CoA. Palmitoyl-CoA + 2 Ferrocytochrome b5 + Oxygen + 2 H+ <=> Palmitoleoyl-CoA + 2 Ferricytochrome b5 + 2 H2O (R12173, EC 1.14.19.1). Catalysed by stearoyl-CoA desaturase (Delta-9 desaturase): NEUTE1DRAFT_80447.

## Modules complete in this genome
  Fatty acid elongation in endoplasmic reticulum (M00415)
